Pathway: Ubiquinone and other terpenoid-quinone biosynthesis - Leuconostoc koreense
KEGG pathway lkn00130
Organism: Leuconostoc koreense (Prokaryotes > Bacteria > Bacilli > Leuconostoc)
The steps and any description are KEGG's general ones. This genome's genes are matched to them by orthology.
Only part of this genome's gene assignments is listed here.
Class: Metabolism > Metabolism of cofactors and vitamins

Ubiquinone (UQ), also called coenzyme Q, and plastoquinone (PQ) are electron carriers in oxidative phosphorylation and photosynthesis, respectively. The quinoid nucleus of ubiquinone is derived from the shikimate pathway; 4-hydroxybenzoate is directly formed from chorismate in bacteria, while it can be formed from either chorismate or tyrosine in yeast. The following biosynthesis of terpenoid moiety involves reactions of prenylation, decarboxylation, and three hydroxylations alternating with three methylations. The order of these reactions are somewhat different between bacteria and yeast. Phylloquinone (vitamin K1), menaquinone (vitamin K2), and tocopherol (vitamin E) are fat-soluble vitamins. Phylloquinone is a compound present in all photosynthetic plants serving as a cofactor for photosystem I-mediated electron transport. Menaquinone is an obligatory component of the electron-transfer pathway in bacteria.

Menaquinone biosynthesis, chorismate (+ polyprenyl-PP) => menaquinol (module M00116, complete in this genome):
Step 1: Chorismate <=> Isochorismate. Reaction R01717.
Step 2: Isochorismate => 2-Succinyl-5-enolpyruvyl-6-hydroxy-3-cyclohexene-1-carboxylate. Isochorismate + 2-Oxoglutarate <=> 2-Succinyl-5-enolpyruvyl-6-hydroxy-3-cyclohexene-1-carboxylate + CO2 (R08165, EC 2.2.1.9). Catalysed by 2-succinyl-5-enolpyruvyl-6-hydroxy-3-cyclohexene-1-carboxylate synthase: menD (FGL74_08275).
Step 3: 2-Succinyl-5-enolpyruvyl-6-hydroxy-3-cyclohexene-1-carboxylate => (1R,6R)-6-Hydroxy-2-succinylcyclohexa-2,4-diene-1-carboxylate. 2-Succinyl-5-enolpyruvyl-6-hydroxy-3-cyclohexene-1-carboxylate <=> (1R,6R)-6-Hydroxy-2-succinylcyclohexa-2,4-diene-1-carboxylate + Pyruvate (R08166, EC 4.2.99.20). Catalysed by 2-succinyl-6-hydroxy-2,4-cyclohexadiene-1-carboxylate synthase: menH (FGL74_08280).
Step 4: (1R,6R)-6-Hydroxy-2-succinylcyclohexa-2,4-diene-1-carboxylate => 2-Succinylbenzoate. 2-Succinylbenzoate + H2O <=> (1R,6R)-6-Hydroxy-2-succinylcyclohexa-2,4-diene-1-carboxylate (R04031, EC 4.2.1.113). Catalysed by o-succinylbenzoate synthase: menC (FGL74_08285).
Step 5: 2-Succinylbenzoate => 2-Succinylbenzoyl-CoA. ATP + 2-Succinylbenzoate + CoA <=> AMP + Diphosphate + 2-Succinylbenzoyl-CoA (R04030, EC 6.2.1.26). Catalysed by o-succinylbenzoate---CoA ligase: menE (FGL74_04380).
Step 6: 2-Succinylbenzoyl-CoA <=> 1,4-Dihydroxy-2-naphthoyl-CoA. 2-Succinylbenzoyl-CoA <=> 1,4-Dihydroxy-2-naphthoyl-CoA + H2O (R07263, EC 4.1.3.36). Catalysed by naphthoate synthase: menB (FGL74_04685).
Step 7: 1,4-Dihydroxy-2-naphthoyl-CoA => 1,4-Dihydroxy-2-naphthoate. Reaction R07262.
Step 8: 1,4-Dihydroxy-2-naphthoate + all-trans-Polyprenyl diphosphate => Demethylmenaquinol. Reaction R10757.
Step 9: Demethylmenaquinol => Menaquinol. Demethylmenaquinol + S-Adenosyl-L-methionine <=> Menaquinol + S-Adenosyl-L-homocysteine (R09736, EC 2.1.1.163). Catalysed by demethylmenaquinone methyltransferase / 2-methoxy-6-polyprenyl-1,4-benzoquinol methylase: ubiE (FGL74_04375).

Further reactions:
* 2-Methoxy-6-all-trans-polyprenyl-1,4-benzoquinol => 5-Methoxy-2-methyl-3-(all-trans-polyprenyl)benzene-1,4-diol. S-Adenosyl-L-methionine + 2-Methoxy-6-all-trans-polyprenyl-1,4-benzoquinol <=> S-Adenosyl-L-homocysteine + 5-Methoxy-2-methyl-3-(all-trans-polyprenyl)benzene-1,4-diol (R09737, EC 2.1.1.201). Catalysed by demethylmenaquinone methyltransferase / 2-methoxy-6-polyprenyl-1,4-benzoquinol methylase: ubiE.
* 2-Polyprenyl-6-methoxy-1,4-benzoquinone + S-Adenosyl-L-methionine <=> 2-Polyprenyl-3-methyl-6-methoxy-1,4-benzoquinone + S-Adenosyl-L-homocysteine (R08774). Catalysed by demethylmenaquinone methyltransferase / 2-methoxy-6-polyprenyl-1,4-benzoquinol methylase: ubiE.

Modules complete in this genome:
* Menaquinone biosynthesis, chorismate (+ polyprenyl-PP) => menaquinol (M00116)
